Organism: Halomonas campaniensis. Proteins placed by automatic annotation (unreviewed entries).

Sub-pathway: alpha-ribazole from 5,6-dimethylbenzimidazole
Step 1 of 2: nicotinate-nucleotide--dimethylbenzimidazole phosphoribosyltransferase (EC 2.4.2.21). Genes: cobT (JI62_08825, A0A246S0W8)
  5,6-dimethylbenzimidazole + nicotinate beta-D-ribonucleotide = alpha-ribazole 5'-phosphate + nicotinate + H(+) [RHEA:11196]

Pathway: alpha-ribazole biosynthesis (nucleoside biosynthesis) in Halomonas campaniensis.
